Organism: Solilutibacter oculi. Proteins placed by automatic annotation (unreviewed entries).

Sub-pathway: isocitrate from oxaloacetate
Step 1 of 2: citrate synthase (unknown stereospecificity) (EC 2.3.3.16); citrate (Si)-synthase (EC 2.3.3.1). Genes: gltA (DCD74_00210, A0A344J2R3)
  oxaloacetate + acetyl-CoA + H2O = citrate + CoA + H(+) [RHEA:16845]
Step 1 of 2: citrate synthase (unknown stereospecificity) (EC 2.3.3.16); citrate (Si)-synthase (EC 2.3.3.1); 2-methylcitrate synthase (EC 2.3.3.5). Genes: DCD74_01725 (A0A344J3H0)
  oxaloacetate + acetyl-CoA + H2O = citrate + CoA + H(+) [RHEA:16845]
  propanoyl-CoA + oxaloacetate + H2O = (2S,3S)-2-methylcitrate + CoA + H(+) [RHEA:23780]
Step 2 of 2: aconitate hydratase (EC 4.2.1.3). Genes: acnA (DCD74_04135, A0A344J4N1)
  citrate = D-threo-isocitrate [RHEA:10336]
Step 2 of 2: aconitate hydratase (EC 4.2.1.3); 2-methylisocitrate dehydratase (EC 4.2.1.99). Genes: acnB (DCD74_04140, A0A344J4N2)
  citrate = D-threo-isocitrate [RHEA:10336]
  (2S,3R)-3-hydroxybutane-1,2,3-tricarboxylate = 2-methyl-cis-aconitate + H2O [RHEA:17941]

Sub-pathway: succinate from succinyl-CoA (ligase route)
Step 1 of 1: succinate--CoA ligase (ADP-forming) (EC 6.2.1.5); succinate--CoA ligase (GDP-forming) (EC 6.2.1.4). Genes: sucD (DCD74_08040, A0A344J6H9), sucC (DCD74_08045, A0A344J6I0)
  succinate + ATP + CoA = succinyl-CoA + ADP + phosphate [RHEA:17661]
  GTP + succinate + CoA = succinyl-CoA + GDP + phosphate [RHEA:22120]

Sub-pathway: fumarate from succinate (eukaryal route)
Step 1 of 1: succinate dehydrogenase (EC 1.3.5.1). Genes: DCD74_04655 (A0A344J4X0)
  a quinone + succinate = fumarate + a quinol [RHEA:40523]

Sub-pathway: (S)-malate from fumarate
Step 1 of 1: fumarate hydratase (EC 4.2.1.2). Genes: aspA (DCD74_03820, A0A344J4H2)
  (S)-malate = fumarate + H2O [RHEA:12460]

Not placed at a step:
Other members. Genes: sdhD (DCD74_04660, A0A344J4X1)

Pathway: tricarboxylic acid cycle (carbohydrate metabolism) in Solilutibacter oculi.
